Pathway: Lipoic acid metabolism - Pantoea dispersa
KEGG pathway pdip00785
Organism: Pantoea dispersa (Prokaryotes > Bacteria > Enterobacteria > Pantoea)
The steps and any description are KEGG's general ones. This genome's genes are matched to them by orthology.
Only part of this genome's gene assignments is listed here.
Class: Metabolism > Metabolism of cofactors and vitamins

## Pyruvate oxidation, pyruvate => acetyl-CoA (module M00307, complete in this genome)
1. Pyruvate + Thiamin diphosphate => 2-(alpha-Hydroxyethyl)thiamine diphosphate. Pyruvate + Thiamin diphosphate <=> 2-(alpha-Hydroxyethyl)thiamine diphosphate + CO2 (R00014, EC 1.2.4.1). Catalysed by pyruvate dehydrogenase E1 component: aceE (KFZ74_16435).
2. 2-(alpha-Hydroxyethyl)thiamine diphosphate + Enzyme N6-(lipoyl)lysine <=> [Dihydrolipoyllysine-residue acetyltransferase] S-acetyldihydrolipoyllysine + Thiamin diphosphate (R03270, EC 1.2.4.1). Catalysed by pyruvate dehydrogenase E1 component: aceE.
3. [Dihydrolipoyllysine-residue acetyltransferase] S-acetyldihydrolipoyllysine => Acetyl-CoA + Enzyme N6-(dihydrolipoyl)lysine. Acetyl-CoA + Enzyme N6-(dihydrolipoyl)lysine <=> CoA + [Dihydrolipoyllysine-residue acetyltransferase] S-acetyldihydrolipoyllysine (R02569, EC 2.3.1.12). Catalysed by pyruvate dehydrogenase E2 component (dihydrolipoyllysine-residue acetyltransferase): aceF (KFZ74_16430).
- Alternative to steps 1-3: Pyruvate => Acetyl-CoA. Pyruvate + CoA + NAD+ <=> Acetyl-CoA + CO2 + NADH + H+ (R00209, EC 1.2.1.104). Catalysed by pyruvate dehydrogenase E1 component: aceE; dihydrolipoyl dehydrogenase: lpdA (KFZ74_16425); pyruvate dehydrogenase E2 component (dihydrolipoyllysine-residue acetyltransferase): aceF.
4. Enzyme N6-(dihydrolipoyl)lysine <=> Enzyme N6-(lipoyl)lysine. Enzyme N6-(dihydrolipoyl)lysine + NAD+ <=> Enzyme N6-(lipoyl)lysine + NADH + H+ (R07618, EC 1.8.1.4). Catalysed by dihydrolipoyl dehydrogenase: lpdA.

## Lipoic acid biosynthesis, plants and bacteria, octanoyl-ACP => dihydrolipoyl-E2/H (module M00881, complete in this genome)
1. Octanoyl-[acp] => [Lipoyl-carrier protein E2]-N6-octanoyl-L-lysine. Octanoyl-[acp] + Lipoyl-carrier protein E2 <=> [Lipoyl-carrier protein E2]-N6-octanoyl-L-lysine + Acyl-carrier protein (R12427, EC 2.3.1.181). Catalysed by lipoyl(octanoyl) transferase: lipB (KFZ74_14465).
2. [Lipoyl-carrier protein E2]-N6-octanoyl-L-lysine => Enzyme N6-(dihydrolipoyl)lysine. [Lipoyl-carrier protein E2]-N6-octanoyl-L-lysine + [Fe-S] cluster scaffold protein carrying a [4Fe-4S]2+ cluster + 2 S-Adenosyl-L-methionine + 2 Reduced [2Fe-2S] ferredoxin + 8 H+ <=> Enzyme N6-(dihydrolipoyl)lysine + [Fe-S] cluster scaffold protein + 2 Hydrogen sulfide + 4 Fe2+ + 2 L-Methionine + 2 5'-Deoxyadenosine + 2 Oxidized [2Fe-2S] ferredoxin (R12423, EC 2.8.1.8). Catalysed by lipoyl synthase: lipA (KFZ74_14470).
3. From the substrate of step 1: Octanoyl-[acp] => [Glycine cleavage system H]-N6-octanoyl-L-lysine. Octanoyl-[acp] + Glycine cleavage system H <=> [Glycine cleavage system H]-N6-octanoyl-L-lysine + Acyl-carrier protein (R12428, EC 2.3.1.181). Catalysed by lipoyl(octanoyl) transferase: lipB.
4. [Glycine cleavage system H]-N6-octanoyl-L-lysine => Dihydrolipoylprotein. [Glycine cleavage system H]-N6-octanoyl-L-lysine + [Fe-S] cluster scaffold protein carrying a [4Fe-4S]2+ cluster + 2 S-Adenosyl-L-methionine + 2 Reduced [2Fe-2S] ferredoxin + 8 H+ <=> Dihydrolipoylprotein + [Fe-S] cluster scaffold protein + 2 Hydrogen sulfide + 4 Fe2+ + 2 L-Methionine + 2 5'-Deoxyadenosine + 2 Oxidized [2Fe-2S] ferredoxin (R12424, EC 2.8.1.8). Catalysed by lipoyl synthase: lipA.

## Glycine cleavage system (module M00621, complete in this genome)
1. Glycine + Lipoylprotein <=> [Protein]-S8-aminomethyldihydrolipoyllysine + CO2 (R03425, EC 1.4.4.2). Catalysed by glycine cleavage system P protein (glycine dehydrogenase): gcvP (KFZ74_04090).
2. [Protein]-S8-aminomethyldihydrolipoyllysine + Tetrahydrofolate <=> Dihydrolipoylprotein + 5,10-Methylenetetrahydrofolate + Ammonia (R04125, EC 2.1.2.10). Catalysed by glycine cleavage system T protein (aminomethyltransferase): gcvT (KFZ74_04080).
3. Dihydrolipoylprotein <=> Lipoylprotein. Dihydrolipoylprotein + NAD+ <=> Lipoylprotein + NADH + H+ (R03815, EC 1.8.1.4). Catalysed by dihydrolipoyl dehydrogenase: lpdA.
4. From the substrate of step 2: Glycine + Tetrahydrofolate => Ammonia + 5,10-Methylenetetrahydrofolate. Glycine + Tetrahydrofolate + NAD+ <=> 5,10-Methylenetetrahydrofolate + Ammonia + CO2 + NADH + H+ (R01221, EC 1.4.1.27). Catalysed by glycine cleavage system P protein (glycine dehydrogenase): gcvP; dihydrolipoyl dehydrogenase: lpdA; glycine cleavage system T protein (aminomethyltransferase): gcvT; glycine cleavage system H protein: gcvH (KFZ74_04085).

## Further reactions
- 2-Oxoglutarate + Thiamin diphosphate => 3-Carboxy-1-hydroxypropyl-ThPP. 2-Oxoglutarate + Thiamin diphosphate <=> 3-Carboxy-1-hydroxypropyl-ThPP + CO2 (R00621, EC 1.2.4.2). Catalysed by 2-oxoglutarate dehydrogenase E1 component: sucA (KFZ74_14160).
- 3-Carboxy-1-hydroxypropyl-ThPP + Enzyme N6-(lipoyl)lysine <=> [Dihydrolipoyllysine-residue succinyltransferase] S-succinyldihydrolipoyllysine + Thiamin diphosphate (R03316, EC 1.2.4.2). Catalysed by 2-oxoglutarate dehydrogenase E1 component: sucA.
- [Dihydrolipoyllysine-residue succinyltransferase] S-glutaryldihydrolipoyllysine => Enzyme N6-(dihydrolipoyl)lysine + Glutaryl-CoA. Glutaryl-CoA + Enzyme N6-(dihydrolipoyl)lysine <=> CoA + [Dihydrolipoyllysine-residue succinyltransferase] S-glutaryldihydrolipoyllysine (R02571, EC 2.3.1.61). Catalysed by 2-oxoglutarate dehydrogenase E2 component (dihydrolipoamide succinyltransferase): odhB (KFZ74_14155).
- [Dihydrolipoyllysine-residue succinyltransferase] S-succinyldihydrolipoyllysine => Succinyl-CoA + Enzyme N6-(dihydrolipoyl)lysine. Succinyl-CoA + Enzyme N6-(dihydrolipoyl)lysine <=> CoA + [Dihydrolipoyllysine-residue succinyltransferase] S-succinyldihydrolipoyllysine (R02570, EC 2.3.1.61). Catalysed by 2-oxoglutarate dehydrogenase E2 component (dihydrolipoamide succinyltransferase): odhB.

## Modules complete in this genome
- Glycine cleavage system (M00621)
- Pyruvate oxidation, pyruvate => acetyl-CoA (M00307)
- Lipoic acid biosynthesis, plants and bacteria, octanoyl-ACP => dihydrolipoyl-E2/H (M00881)
